One subsystem of Path2Models BMID000000142267, a genome-scale metabolic model of Modestobacter marinus: 30 reactions and 77 genes.
The model assigns no subsystems; reactions are grouped by the KEGG pathway of their KEGG reaction, so a group may be only a fragment of its pathway. Arrows are two-way because the pipeline did not curate directions.

1. Succinate:CoA ligase (ADP-forming), EC 6.2.1.4, 6.2.1.5
   ADP + phosphate + succinyl-CoA(5-) <-> CoA + succinate(2-) + ATP  (intracellular)
   Genes: MODMU_4834 or MODMU_4835

2. Succinate:(acceptor) oxidoreductase, EC 1.3.5.1, 1.3.99.1
   H(+) + succinate(2-) + FAD <-> H(+) + FADH2 + fumarate(2-)  (intracellular)
   Genes: MODMU_1104 or MODMU_1105 or MODMU_1106 or MODMU_2423 or MODMU_2424

3. (S)-malate hydro-lyase (fumarate-forming), EC 4.2.1.2
   H2O + fumarate(2-) <-> (S)-malate  (intracellular)
   Genes: MODMU_1052

4. (S)-malate:NAD+ oxidoreductase, EC 1.1.1.299, 1.1.1.37, 1.1.1.38
   H(+) + NADH(2-) + oxaloacetate <-> NAD(+) + (S)-malate  (intracellular)
   Genes: MODMU_4825

5. succinyl-CoA:malate CoA-transferase, EC 2.8.3.-
   succinyl-CoA(5-) + (S)-malate <-> (S)-malyl-CoA + succinate(2-)  (intracellular)
   Genes: MODMU_4834 or MODMU_4835

6. 5-methyltetrahydrofolate:NAD+ oxidoreductase, EC 1.5.1.20
   H(+) + NADH(2-) + (6R)-5,10-methylenetetrahydrofolate <-> 5-methyltetrahydrofolate(2-) + NAD(+)  (intracellular)
   Genes: MODMU_2850 or MODMU_3497

7. (S)-3-Hydroxybutanoyl-CoA:NAD+ oxidoreductase, EC 1.1.1.157, 1.1.1.211, 1.1.1.35
   H(+) + NADH(2-) + acetoacetyl-CoA(4-) <-> (S)-3-hydroxybutanoyl-CoA(4-) + NAD(+)  (intracellular)
   Genes: MODMU_0044 or MODMU_4527

8. (S)-3-Hydroxybutanoyl-CoA hydro-lyase, EC 4.2.1.-, 4.2.1.116, 4.2.1.17, 4.2.1.55
   H2O + crotonoyl-CoA(4-) <-> (S)-3-hydroxybutanoyl-CoA(4-)  (intracellular)
   Genes: MODMU_1264 or MODMU_5083

9. isocitrate hydro-lyase (cis-aconitate-forming), EC 4.2.1.3
   H2O + cis-aconitate(3-) <-> isocitrate(3-)  (intracellular)
   Genes: MODMU_3591

10. Isocitrate:NADP+ oxidoreductase (decarboxylating), EC 1.1.1.42
   CO(2) + 2-oxoglutarate + NADPH <-> NADP(+) + isocitrate(3-)  (intracellular)
   Genes: MODMU_4824

11. 3-oxopropanoate:NADP+ oxidoreductase (CoA-malonylating), EC 1.2.1.-, 1.2.1.18, 1.2.1.75
   H(+) + malonyl-CoA(5-) + NADPH <-> CoA + 3-oxopropanoate + NADP(+)  (intracellular)
   Genes: MODMU_2360

12. 5,10-methylenetetrahydrofolate:NADP+ oxidoreductase, EC 1.5.1.5
   (6R)-5,10-methylenetetrahydrofolate + NADP(+) <-> (6R)-5,10-methenyltetrahydrofolate + NADPH  (intracellular)
   Genes: MODMU_2851 or MODMU_4827

13. 5,10-Methenyltetrahydrofolate 5-hydrolase (decyclizing), EC 3.5.4.9, 6.3.4.3
   H2O + (6R)-5,10-methenyltetrahydrofolate <-> H(+) + 10-formyltetrahydrofolate(2-)  (intracellular)
   Genes: MODMU_2851 or MODMU_4827

14. Formate:tetrahydrofolate ligase (ADP-forming), EC 3.5.4.9, 6.3.4.3
   ATP + formate + (6S)-5,6,7,8-tetrahydrofolate <-> 10-formyltetrahydrofolate(2-) + ADP + phosphate  (intracellular)
   Genes: MODMU_4830 or MODMU_4831

15. formate:NADP+ oxidoreductase, EC 1.2.1.2, 1.2.1.43
   formate + NADP(+) <-> CO(2) + NADPH  (intracellular)
   Genes: MODMU_0406 or MODMU_0407 or MODMU_0408 or MODMU_1321

16. 2-oxoglutarate:ferredoxin oxidoreductase (decarboxylating), EC 1.2.7.3
   2 H(+) + CO(2) + 2 reduced ferredoxin + succinyl-CoA(5-) <-> CoA + 2 oxidized ferredoxin + 2-oxoglutarate  (intracellular)
   Genes: MODMU_4952 or MODMU_4953 or MODMU_1468 or MODMU_1659 or MODMU_3549 or MODMU_3550 or MODMU_4568 or MODMU_4773

17. carbon-monoxide,water:ferredoxin oxidoreductase, EC 1.2.7.4
   CO(2) + reduced ferredoxin <-> oxidized ferredoxin + H2O + carbon monoxide(1+)  (intracellular)
   Genes: MODMU_0165 or MODMU_0166 or MODMU_0208 or MODMU_2394 or MODMU_2395 or MODMU_5067 or MODMU_5068 or MODMU_5366 or MODMU_5368

18. pyruvate:ferredoxin 2-oxidoreductase (CoA-acetylating), EC 1.2.7.-, 1.2.7.1
   H(+) + CO(2) + reduced ferredoxin + acetyl-CoA(4-) <-> CoA + oxidized ferredoxin + pyruvate  (intracellular)
   Genes: MODMU_1468 or MODMU_1659 or MODMU_1853 or MODMU_3549 or MODMU_4773 or MODMU_5238 or MODMU_5239 or MODMU_5240

19. Pyruvate:carbon-dioxide ligase (ADP-forming), EC 6.4.1.1
   pyruvate + ATP + bicarbonate <-> H(+) + oxaloacetate + ADP + phosphate  (intracellular)
   Genes: MODMU_3077

20. phosphate:oxaloacetate carboxy-lyase (adding phosphate;phosphoenolpyruvate-forming), EC 4.1.1.31
   H(+) + oxaloacetate + phosphate <-> CO(2) + H2O + phosphoenolpyruvate  (intracellular)
   Genes: MODMU_0888 or MODMU_2911 or MODMU_5267

21. ATP:pyruvate,water phosphotransferase, EC 2.7.9.2
   H2O + pyruvate + ATP <-> 2 H(+) + AMP + phosphoenolpyruvate + phosphate  (intracellular)
   Genes: MODMU_2350 or MODMU_2351 or MODMU_2676 or MODMU_3401

22. acetyl-CoA:oxaloacetate C-acetyltransferase [(pro-S)-carboxymethyl-forming, ADP-phosphorylating], EC 2.3.3.8, 4.1.3.6
   CoA + citrate + ATP <-> acetyl-CoA(4-) + oxaloacetate + ADP + phosphate  (intracellular)
   Genes: MODMU_0879 or MODMU_1051 or MODMU_3385 or MODMU_1196 or MODMU_2106

23. Acetate:CoA ligase (AMP-forming), EC 6.2.1.1
   diphosphate(3-) + AMP + acetyl-CoA(4-) <-> CoA + acetate + ATP  (intracellular)
   Genes: MODMU_0609 or MODMU_2702

24. Acetyl-CoA:acetyl-CoA C-acetyltransferase, EC 2.3.1.16, 2.3.1.9
   CoA + acetoacetyl-CoA(4-) <-> 2 acetyl-CoA(4-)  (intracellular)
   Genes: MODMU_0323 or MODMU_0982 or MODMU_4009 or MODMU_4520

25. Acetyl-CoA:carbon-dioxide ligase (ADP-forming), EC 6.4.1.2
   H(+) + malonyl-CoA(5-) + ADP + phosphate <-> acetyl-CoA(4-) + ATP + bicarbonate  (intracellular)
   Genes: MODMU_0143 or MODMU_0144 or MODMU_0145 or MODMU_0930 or MODMU_1451 or MODMU_4770

26. Propanoyl-CoA:carbon-dioxide ligase (ADP-forming), EC 6.4.1.3
   H(+) + (S)-methylmalonyl-CoA(5-) + ADP + phosphate <-> ATP + bicarbonate + propionyl-CoA(4-)  (intracellular)
   Genes: MODMU_4765

27. citrate hydro-lyase (cis-aconitate-forming), EC 4.2.1.3, 4.2.1.4
   H2O + cis-aconitate(3-) <-> citrate  (intracellular)
   Genes: MODMU_3591

28. (R)-Methylmalonyl-CoA CoA-carbonylmutase, EC 5.4.99.2
   succinyl-CoA(5-) <-> (R)-methylmalonyl-CoA(5-)  (intracellular)
   Genes: MODMU_4779 or MODMU_4780 or MODMU_5259

29. Methylmalonyl-CoA epimerase, EC 5.1.99.1
   (R)-methylmalonyl-CoA(5-) <-> (S)-methylmalonyl-CoA(5-)  (intracellular)
   Genes: MODMU_4521

30. 3-Hydroxypropionyl-CoA hydro-lyase, EC 4.2.1.116, 4.2.1.17
   H2O + acryloyl-CoA(4-) <-> 3-hydroxypropanoyl-CoA(4-)  (intracellular)
   Genes: MODMU_1264 or MODMU_5083

Genes: MODMU_0609, MODMU_2702, MODMU_4952, MODMU_4953, MODMU_1468, MODMU_1659, MODMU_3549, MODMU_3550, MODMU_4568, MODMU_4773, MODMU_4834, MODMU_4835, MODMU_1052, MODMU_3591, MODMU_4825, MODMU_3077, MODMU_1264, MODMU_5083, MODMU_0323, MODMU_0982, MODMU_4009, MODMU_4520, MODMU_4779, MODMU_4780, MODMU_5259, MODMU_4521, MODMU_4765, MODMU_4824, MODMU_0888, MODMU_2911, MODMU_5267, MODMU_2350, MODMU_2351, MODMU_2676, MODMU_3401, MODMU_0143, MODMU_0144, MODMU_0145, MODMU_0930, MODMU_1451, MODMU_4770, MODMU_2360, MODMU_1104, MODMU_1105, MODMU_1106, MODMU_2423, MODMU_2424, MODMU_2850, MODMU_3497, MODMU_2851, MODMU_4827, MODMU_0165, MODMU_0166, MODMU_0208, MODMU_2394, MODMU_2395, MODMU_5067, MODMU_5068, MODMU_5366, MODMU_5368, MODMU_0044, MODMU_4527, MODMU_4830, MODMU_4831, MODMU_1853, MODMU_5238, MODMU_5239, MODMU_5240, MODMU_0879, MODMU_1051, MODMU_3385, MODMU_1196, MODMU_2106, MODMU_0406, MODMU_0407, MODMU_0408, MODMU_1321

Subsystem: Carbon fixation pathways in prokaryotes